Organism: Zea mays
Source: MapMan bin assignment (PLAZA 5.0)

Genes assigned to this bin (7):
- LOC100275129 (uncharacterized LOC100275129)
- LOC100278132 (uncharacterized LOC100278132)
- LOC103630561 (uncharacterized LOC103630561)
- LOC103634967 (uncharacterized LOC103634967)
- LOC103635319 (uncharacterized LOC103635319)
- LOC103636172 (uncharacterized LOC103636172)
- LOC103651359 (uncharacterized LOC103651359)

MapMan bin: RNA biosynthesis > transcriptional regulation > transcriptional repression > transcriptional repressor (TIE/SPL)
Identifier: 15.5.51.4
Parent bin: RNA biosynthesis > transcriptional regulation > transcriptional repression
